Organism: Rattus norvegicus (translated from human by orthology)
Evidence: text mining, prediction, high-throughput screens or automatic expansion of pathway diagrams; not curated as such by hand

Text-mined or predicted regulation:
Transcription factors without a cited paper, each regulates transcription of [this gene product]: A0A8I5ZMQ8, E2f4, Egr1, Esr1, Ets1, Foxa1, Gata2, Gata3, Spi1, Tfap2c [PAZAR, DoRothEA confidence D]; Elf5, Satb1 [ReMap, DoRothEA confidence D]

Target: A6IH99
Identifier: A6IH99